Organism: Enterovibrio coralii. Proteins placed by automatic annotation (unreviewed entries).

Sub-pathway: KDO(2)-lipid A from CMP-3-deoxy-D-manno-octulosonate and lipid IV(A)
Step 3 of 4: Kdo2-lipid IVA acyltransferase (EC 2.3.1.241). Genes: lpxL (ATN88_11065, A0A135I4H1)
  an alpha-Kdo-(2->4)-alpha-Kdo-(2->6)-lipid IVA + a fatty acyl-[ACP] = an alpha-Kdo-(2->4)-alpha-Kdo-(2->6)-(acyl)-lipid IVA + holo-[ACP] [RHEA:69396]
Step 4 of 4: acyl-Kdo2-lipid IVA acyltransferase (EC 2.3.1.243). Genes: lpxM (ATN88_14795, A0A135IBC8)
  an alpha-Kdo-(2->4)-alpha-Kdo-(2->6)-(acyl)-lipid IVA + a fatty acyl-[ACP] = an alpha-Kdo-(2->4)-alpha-Kdo-(2->6)-lipid A + holo-[ACP] [RHEA:69400]

Not placed at a step:
Other members. Genes: acpP (ATN88_03370, A0A135I8C8)

Pathway: KDO(2)-lipid A biosynthesis (glycolipid biosynthesis) in Enterovibrio coralii.
